pelargonidin conjugates biosynthesis

Organism: Dioscorea rotundata
Source: DrotundataCyc enzyme list, placed on PMN pathways by enzyme name (computationally predicted pathway/genome database)

Identifier: PWY-5139
Pathway class: Anthocyanin Biosynthesis
Part of: superpathway of anthocyanin biosynthesis (from pelargonidin 3-O-glucoside)
Linked pathways: pelargonidin-3,5-di-O-β-D-glucoside -> salvianin biosynthesis
Expected taxonomic range: Magnoliopsida
Expected taxonomic range: Magnoliopsida
References: PMID 10066805, 10845463, 12481098, 11905966, 751641, 680134

Summary (from the reference record of this pathway):
General background: Anthocyanins are produced in two distinguished sets of reactions, the first one (early-stage) leading to the first stable anthocyanidin, i.e. anthocyanidin-3-O-glucosides (anthocyanin biosynthesis) and the second one (late-stage) comprising further modification of those compounds such as glycosylation, acylation and methylation (this pathway). These late-stage reactions are concerned with fine adjustment for a variety of floral color which is diverse and less understood than the steps involved in the early-stage reactions [PMID 10066805] [PMID 10845463]. The decoration of pelargonidin (this pathway) is typical for a variety of plants such as Perilla frutescens, Verbena hybrida, Silene dioica [PMID 10066805] and Dahlia variabilis [PMID 12481098]. Many of the above mentioned plants are characterized by anthocyanins that are intermediately 5-O-glucosylated. About the pathway: All the modifications of the anthocyanidin-3-O-glucosides contribute to the stability of the anthocyanins and/or the refinement of the colors which appear in flowers and fruits. The 5-O-glucosylation of anthocyanidin-3-O-glucosides, catalyzed by the anthocyanin 5-O-glucosyltransferase (5-GT) does not significantly change the color of anthocyanins but is important for further modification of anthocyanin molecules [PMID 11905966] [PMID 10066805]. It has been discussed that these modifications increase the stability and color variation towards purple hues by inter- and intramolecular stacking of the anthocyanins with polyphenols. A significant contribution to intensification of color and color shift towards blue is accomplished by aromatic acylation with hydroxycinnamic acids of the anthocyanin molecules due to a bathochromic shift. The enzyme catalyzing this step, anthocyanin 3-O-glucoside-6"-O-acyltransferase has been characterized in Perilla frutescens [PMID 10845463]. The exact metabolic succession of aromatic acylation (C-ring 3-position, A-ring 5-position) of the anthocyanin glucosides (mono-, diglucoside) is not known and may depend on the species involved (compare salvianin biosynthesis and gentiodelphin biosynthesis). The other type of acylation that commonly contributes to furnish anthocyanins and many other secondary metabolites, i.e. aliphatic acylation, such as malonylation is thought to enhance pigment solubility in water, protect the anthocyanins from enzymatic degradation and facilitates the uptake of anthocyanins into vacuoles. The malonylation of anthocyanins, for instance catalyzed by the anthocyanidin 3-O-glucoside-6"-O-malonyltransferase [PMID 12481098] generally occurs under strict regiocontrol during the late stage of their biosynthesis. Other modifications of the anthocyanins involve further glycosylations catalyzed by anthocyanidin 3-O-glucoside-6"-O-rhamnosyltransferase and anthocyanidin 3-O-rutinoside-5-O-glucosyltransferase [PMID 751641]. Rhamnosylation appears to be a frequent step altering the structure of compounds and the nucleoside has been shown to be produced in plants, e.g. in red campion [PMID 680134].

Steps:
1. UDP-β-L-rhamnose + pelargonidin-3-O-β-D-glucoside => pelargonidin-3-O-rutinoside + UDP + H+ (EC 2.4.1.-; RXN-7830)
   no enzyme is linked to this step in the database
2. UDP-α-D-glucose + pelargonidin-3-O-rutinoside => pelargonidin-3-O-rutinoside-5-O-β-D-glucoside + UDP + H+ (EC 2.4.1.116; RXN-7832)
   no enzyme is linked to this step in the database
3. pelargonidin-3-O-β-D-glucoside + UDP-α-D-glucose => pelargonidin-3,5-di-O-β-D-glucoside + UDP (EC 2.4.1; RXN-7828)
   no enzyme is linked to this step in the database
4. pelargonidin-3-O-β-D-glucoside + malonyl-CoA => pelargonidin-3-O-(6-O-malonyl-β-D-glucoside) + coenzyme A (EC 2.3.1.171; RXN-7834)
   enzyme: pelargonidin 3-O-glucoside 6\"-O-malonyltransferase, encoded by DRNTG_02128, DRNTG_28920, DRNTG_28921
5. pelargonidin-3-O-β-D-glucoside + (E)-caffeoyl-CoA => pelargonidin 3-O-β-D-caffeoylglucoside + pelargonidin 3-O-β-D-caffeoylglucoside + coenzyme A (EC 2.3.1; RXN-7997)
   no enzyme is linked to this step in the database
6. (E)-4-coumaroyl-CoA + pelargonidin-3-O-β-D-glucoside => pelargonidin 3-O-β-D-p-coumaroylglucoside + coenzyme A (EC 2.3.1.-; RXN-7998)
   no enzyme is linked to this step in the database

Genes (3): DRNTG_02128, DRNTG_28920, DRNTG_28921
